DHX40: predicted functional interactions
Reactome functional interaction network. Organism: Homo sapiens.

- DHX40 has a predicted functional interaction (classifier score) with DDX23 (0.96), DHX16 (0.96), DHX38 (0.92), DHX8 (0.96), PRP4K (0.91), RALY (0.91), RBM6 (0.91), SNRNP200 (0.92), ZCCHC8 (0.91).